MapMan bin: Protein modification > phosphorylation > CAMK protein kinase superfamily > protein kinase (CRK)
Species: Acer truncatum
Database: MapMan bin assignment (PLAZA 5.0)
Identifier: 18.4.5.5
Parent bin: Protein modification > phosphorylation > CAMK protein kinase superfamily

Genes assigned to this bin (4):
Atru.chr5.2776, Atru.chr3.401, Atru.chr12.2362, Atru.chr5.743
